Organism: Fusarium floridanum. Proteins placed by automatic annotation (unreviewed entries).

Member: tRNA (guanine(46)-N(7))-methyltransferase (EC 2.1.1.33). Genes: TRM8 (CEP51_003883, A0A428S3T4)
  guanosine(46) in tRNA + S-adenosyl-L-methionine = N(7)-methylguanosine(46) in tRNA + S-adenosyl-L-homocysteine [RHEA:42708]
Other members. Genes: CEP51_003854 (A0A428S3Y8)

Pathway: N(7)-methylguanine-tRNA biosynthesis (trna modification) in Fusarium floridanum.
